MapMan bin: Phytohormones > abscisic acid > perception and signalling > PYR/PYL-receptor > CAR recruitment factor
Species: Arabidopsis thaliana
Database: MapMan bin assignment (Mercator4 X4, Ensembl Plants 39)
Identifier: 11.1.2.1.2
Parent bin: Phytohormones > abscisic acid > perception and signalling > PYR/PYL-receptor

Genes assigned to this bin (9):
AT1G23140 AT1G48590 AT1G66360 AT1G70790 AT1G70810 AT1G73580 AT2G01540 AT5G37740 EHB1
